# Amino acid metabolism > biosynthesis > aspartate family > aspartate-derived amino acids > methionine

Organism: Medicago truncatula
Source: MapMan bin assignment (PLAZA 5.0)

Amino acid metabolism > biosynthesis > aspartate family > aspartate-derived amino acids > methionine > transsulfuration pathway (3):
- Medtr1g064320
- Medtr6g012730
- Medtr7g011230

Amino acid metabolism > biosynthesis > aspartate family > aspartate-derived amino acids > methionine > L-homocysteine S-methyltransferase activities (3):
Medtr3g079640, Medtr6g027920, Medtr7g086300

Amino acid metabolism > biosynthesis > aspartate family > aspartate-derived amino acids > methionine > S-methylmethionine cycle (4):
Medtr1g103290 Medtr2g005110 Medtr5g056640 Medtr7g095280

Amino acid metabolism > biosynthesis > aspartate family > aspartate-derived amino acids > methionine > salvage pathway (7):
- Medtr0173s0020
- Medtr1g102870
- Medtr3g117700
- Medtr2g079110
- Medtr1g107235
- Medtr2g042450
- Medtr1g102890

Identifier: 4.1.2.2.6
Parent bin: Amino acid metabolism > biosynthesis > aspartate family > aspartate-derived amino acids
Child terms with annotated genes: Amino acid metabolism > biosynthesis > aspartate family > aspartate-derived amino acids > methionine > transsulfuration pathway (3); Amino acid metabolism > biosynthesis > aspartate family > aspartate-derived amino acids > methionine > L-homocysteine S-methyltransferase activities (3); Amino acid metabolism > biosynthesis > aspartate family > aspartate-derived amino acids > methionine > S-methylmethionine cycle (4); Amino acid metabolism > biosynthesis > aspartate family > aspartate-derived amino acids > methionine > salvage pathway (7)
